# Selenocompound metabolism - Brachybacterium sp. SGAir0954
KEGG pathway brr00450
Organism: Brachybacterium sp. SGAir0954 (Prokaryotes > Bacteria > Actinomycetota > Brachybacterium)
Genes are placed on KEGG's reference pathway by orthology. The organism may not use every step.
Class: Metabolism > Metabolism of other amino acids

## Reactions
* L-Selenocysteine => L-Alanine + Hydrogen selenide. L-Selenocysteine + Reduced acceptor <=> Hydrogen selenide + L-Alanine + Acceptor (R03599, EC 4.4.1.16). Catalysed by cysteine desulfurase / selenocysteine lyase: C1N80_10625.
* Hydrogen selenide => Selenophosphoric acid. ATP + Hydrogen selenide + H2O <=> AMP + Selenophosphoric acid + Orthophosphate (R03595, EC 2.7.9.3). Catalysed by selenide, water dikinase: selD (C1N80_14090).
* L-Seryl-tRNA(Sec) + Selenophosphoric acid => L-Selenocysteinyl-tRNA(Sec). L-Seryl-tRNA(Sec) + Selenophosphoric acid <=> L-Selenocysteinyl-tRNA(Sec) + Orthophosphate (R08219, EC 2.9.1.1). Catalysed by L-seryl-tRNA(Ser) seleniumtransferase: C1N80_14075.
* Selenate => Adenylyl selenate. ATP + Selenate <=> Diphosphate + Adenylyl selenate (R04929, EC 2.7.7.4). Catalysed by sulfate adenylyltransferase subunit 1: C1N80_09495; sulfate adenylyltransferase subunit 2: C1N80_09500.
* L-Selenocystathionine => Selenohomocysteine. L-Selenocystathionine + H2O <=> Selenohomocysteine + Ammonia + Pyruvate (R04941, EC 4.4.1.13). Catalysed by cysteine-S-conjugate beta-lyase: C1N80_01365.
* Selenohomocysteine => L-Selenomethionine. Selenohomocysteine + 5-Methyltetrahydropteroyltri-L-glutamate <=> L-Selenomethionine + Tetrahydropteroyltri-L-glutamate (R09365, EC 2.1.1.14). Catalysed by 5-methyltetrahydropteroyltriglutamate--homocysteine methyltransferase: C1N80_03945, C1N80_12750.
* L-Selenomethionine => Selenomethionyl-tRNA(Met). ATP + L-Selenomethionine + tRNA(Met) <=> AMP + Diphosphate + Selenomethionyl-tRNA(Met) (R04773, EC 6.1.1.10). Catalysed by methionyl-tRNA synthetase: C1N80_10270.
* Selenite => Hydrogen selenide. Hydrogen selenide + 3 NADP+ + 3 H2O <=> Selenite + 3 NADPH + 5 H+ (R03596, EC 1.8.1.9). Catalysed by thioredoxin reductase (NADPH): C1N80_02460, trxB (C1N80_02840).
* Methylselenic acid => Methaneselenol. 2 NADPH + 2 H+ + Methylselenic acid <=> 2 NADP+ + 2 H2O + Methaneselenol (R09372, EC 1.8.1.9). Catalysed by thioredoxin reductase (NADPH): C1N80_02460, trxB.
